Pathway: Peroxisome - Alkalitalea saponilacus
KEGG pathway asx04146
Organism: Alkalitalea saponilacus (Prokaryotes > Bacteria > Bacteroidota > Alkalitalea)
Projected from a reference pathway through KEGG orthologs, so not all of it need apply to this organism.
Only part of this genome's gene assignments is listed here.
Class: Cellular Processes > Transport and catabolism

Genes:
* icd (CDL62_16165): isocitrate dehydrogenase [K00031; EC 1.1.1.42]
* CDL62_16630: isocitrate dehydrogenase [K00031; EC 1.1.1.42]
* CDL62_00350: mevalonate kinase [K00869; EC 2.7.1.36]
* CDL62_04330: long-chain fatty acid--CoA ligase [K01897; EC 6.2.1.3]
* CDL62_07070: long-chain fatty acid--CoA ligase [K01897; EC 6.2.1.3]
* CDL62_11285: long-chain fatty acid--CoA ligase [K01897; EC 6.2.1.3]
* CDL62_14200: long-chain fatty acid--CoA ligase [K01897; EC 6.2.1.3]
* CDL62_14305: long-chain fatty acid--CoA ligase [K01897; EC 6.2.1.3]
* CDL62_00170: superoxide dismutase [K04564; EC 1.15.1.1]
* CDL62_10535: superoxide dismutase [K04564; EC 1.15.1.1]
* CDL62_10545: superoxide dismutase [K04564; EC 1.15.1.1]
